Hexose metabolism in Acromyrmex heyeri

Class: Carbohydrate metabolism. Proteins placed by automatic annotation (unreviewed entries).

Member: aldose 1-epimerase (EC 5.1.3.3). Genes: Galm_1 (G6Z77_0002215, A0A836G298)
  alpha-D-glucose = beta-D-glucose [RHEA:10264]
  alpha-D-galactose = beta-D-galactose [RHEA:28675]
Member: hexokinase (EC 2.7.1.1); glucokinase (EC 2.7.1.2). Genes: Hext2_1 (G6Z77_0004739, A0A836JSX0)
  D-glucose + ATP = D-glucose 6-phosphate + ADP + H(+) [RHEA:17825]
  a D-hexose + ATP = a D-hexose 6-phosphate + ADP + H(+) [RHEA:22740]
  D-fructose + ATP = D-fructose 6-phosphate + ADP + H(+) [RHEA:16125]
Member: hexokinase (EC 2.7.1.1); glucokinase (EC 2.7.1.2). Genes: Hext2_0 (G6Z77_0009541, A0A836FN92)
  D-glucose + ATP = D-glucose 6-phosphate + ADP + H(+) [RHEA:17825]
  a D-hexose + ATP = a D-hexose 6-phosphate + ADP + H(+) [RHEA:22740]
  D-fructose + ATP = D-fructose 6-phosphate + ADP + H(+) [RHEA:16125]
  D-mannose + ATP = D-mannose 6-phosphate + ADP + H(+) [RHEA:11028]
